Vitamin B2 metabolism in Dysgonomonas gadei ATCC BAA 286
Subsystem of AGORA2 Dysgonomonas gadei ATCC BAA 286, a genome-scale metabolic model of Dysgonomonas gadei ATCC BAA 286, version 2.01. It holds 12 reactions and 11 genes.

1. 3,4-Dihydroxy-2-butanone-4-phosphate synthase (DB4PS), EC 4.1.99.12
   D-ribulose 5-phosphate(2-) => 3,4-dihydroxy-2-butanone 4-phosphate + Formate + H+  (cytosol)
   Genes: 742766.3."2432_7.peg or 742766.3.3399_6".peg
   MetaNetX MNXR26412

2. riboflavin synthase (RBFSa), EC 2.5.1.9
   4-(1-D-Ribitylamino)-5-aminouracil + 3,4-dihydroxy-2-butanone 4-phosphate => 6,7-Dimethyl-8-(1-D-ribityl)lumazine + 2 H2O + phosphate  (cytosol)
   Genes: 742766.3.3216_9.peg
   MetaNetX MNXR82301

3. riboflavin synthase (RBFSb), EC 2.5.1.9
   2 6,7-Dimethyl-8-(1-D-ribityl)lumazine => 4-(1-D-Ribitylamino)-5-aminouracil + Riboflavin  (cytosol)
   Genes: 742766.3.2964_10.peg
   MetaNetX MNXR84099

4. Riboflavin Kinase (RBFK), EC 2.7.1.26
   ATP + Riboflavin => ADP + FMN + H+  (cytosol)
   Genes: 742766.3.1100_17_19.peg
   KEGG R00549; MetaNetX MNXR103429

5. FMN Adenylyltransferase (FMNAT), EC 2.7.7.2
   ATP + FMN + H+ => FAD + Diphosphate  (cytosol)
   Genes: 742766.3.1100_17_19.peg
   Rhea 17240; KEGG R00161; MetaNetX MNXR95501

6. GTP cyclohydrolase II (GTPCII), EC 3.5.4.25
   GTP + 3 H2O => 2,5-Diamino-6-hydroxy-4-(5-phosphoribosylamino)-pyrimidine + Formate + 2 H+ + Diphosphate  (cytosol)
   Genes: 742766.3.2432_7.peg
   MetaNetX MNXR2835

7. diaminohydroxyphosphoribosylaminopyrimidine deaminase (DHPPDA), EC 3.5.4.26
   2,5-Diamino-6-hydroxy-4-(5-phosphoribosylamino)-pyrimidine + H2O + H+ => 5-Amino-6-(5-phosphoribosylamino)uracil + Ammonium  (cytosol)
   Genes: g.3127.peg.2512 and g.3127.peg.2512
   MetaNetX MNXR82287

8. 5-amino-6-(5-phosphoribosylamino)uracil reductase (APRAUR), EC 1.1.1.193
   5-Amino-6-(5-phosphoribosylamino)uracil + H+ + NADPH => 5-Amino-6-(5-phosphoribitylamino)uracil + NADP+  (cytosol)
   Genes: 742766.3.3437_2_5.peg
   MetaNetX MNXR745

9. pyrimidine phosphatase (PMDPHT), EC 3.1.3.-
   5-Amino-6-(5-phosphoribitylamino)uracil + H2O => 4-(1-D-Ribitylamino)-5-aminouracil + phosphate  (cytosol)
   MetaNetX MNXR4352

10. GTP cyclohydrolase II (25drapp) (GTPCII2), EC 3.5.4.25
   GTP + 3 H2O => 2,5-Diamino-6-(ribosylamino)-4-(3H)-pyrimidinone 5-phosphate + Formate + 2 H+ + Diphosphate  (cytosol)
   Genes: 742766.3.peg.2432

11. diaminohydroxyphosphoribosylaminopryrimidine deaminase (25drapp) (DHPPDA2), EC 3.5.4.26
   2,5-Diamino-6-(ribosylamino)-4-(3H)-pyrimidinone 5-phosphate + H2O + H+ => 5-Amino-6-(5-phosphoribosylamino)uracil + Ammonium  (cytosol)
   Genes: 742766.3.3437_2_5.peg

12. GTP diphosphokinase (GTPDPK), EC 2.7.6.5
   ATP + GTP => AMP + Guanosine 3-diphosphate 5-triphosphate + H+  (cytosol)
   Genes: g.3127.peg.2649 or g.3127.peg.206
   MetaNetX MNXR69192

Genes: 742766.3.3437_2_5.peg, 742766.3."2432_7.peg, 742766.3.3399_6".peg, g.3127.peg.2512, 742766.3.1100_17_19.peg, 742766.3.2432_7.peg, 742766.3.peg.2432, g.3127.peg.2649, g.3127.peg.206, 742766.3.3216_9.peg, 742766.3.2964_10.peg